# Vancomycin resistance - Cellvibrio sp. PSBB006
KEGG pathway cell01502
Organism: Cellvibrio sp. PSBB006 (Prokaryotes > Bacteria > other Gammaproteobacteria > Cellvibrio)
Derived from the reference map by orthology, which does not show that the pathway is active here.
Class: Human Diseases > Drug resistance: antimicrobial

Vancomycin (VCM) is a glycopeptide antibiotic agent that inhibits the synthesis of peptidolgycan in the production of bacterial cell walls. It is active in most Gram-positive bacteria and acts by binding to the D-Ala-D-Ala C-terminus of pentapeptide, thus blocking the addition of subunits to the peptidoglycan backbone. The resistance to VCM was first described among enterococci in the late 1980s in Europe. Subsequently, vancomycin-resistant enteococci (VRE) have been observed in many countries. The genes encoding resistance are carried on plasmids that can tranfer themselves from cell to cell and on tranponsons that can jump from plamids to the chromosome. Up to now, at least six resistance operon types are characterized, namely VanA, VanB, VanC, VanD, VanE and VanG. The VanA and VanB operons are detected on plasmids or in the chromosome, whereas the rest are found in the chromosome. In addition, Streptomyces, which is non-pathogenic, non-glycopeptide-producing actinomycete, also shows high-level resistance to VCM. In Streptomyces, novel genes (vanK and vanJ) are characterized with no counterparts found in the resistance clusters of pathogenic bacteria. The expression of vancomycin resistance pathway is induced by the VanS-VanR two component system, and D-Ala-D-Lac or D-Ala-D-Ser dipsipeptides are formed in place of D-Ala-D-Ala dipeptide. Thus, VCM cannot bind to pentadepsipeptide[D-Lac] or pentadepsipeptide[D-Ser]. The D-Ala-D-Lac variation shows high levels of resistance to VCM, especially in VanA type, wheras the D-Ala-D-Ser variation shows low levels of resistance. The modified pepidoglycan can interact with cross-linking enzymes (PBPs), thus cell wall is successfully formed.

## Genes
- CBR65_10205: hypothetical protein [K08641; EC 3.4.13.22]
- CBR65_08245: D-alanine--D-alanine ligase [K01921; EC 6.3.2.4]
- CBR65_09215: alanine racemase [K01775; EC 5.1.1.1]
- CBR65_08275: UDP-N-acetylmuramoylalanyl-D-glutamate--2,6-diaminopimelate ligase [K01929; EC 6.3.2.10]
- CBR65_08270: phospho-N-acetylmuramoyl-pentapeptide-transferase [K01000; EC 2.7.8.13]
- CBR65_08255: undecaprenyldiphospho-muramoylpentapeptide beta-N-acetylglucosaminyltransferase [K02563; EC 2.4.1.227]
